A KEGG organism pathway
Organism: Alicyclobacillus dauci (Prokaryotes > Bacteria > Bacilli > Alicyclobacillus)
Derived from the reference map by orthology, which does not show that the pathway is active here.

## Interactions and regulation (reference wiring, genes placed by orthology)
Key: -> activation, -| inhibition, => induced expression, =| repressed expression, --- binding, -+- dissociation, ..> indirect effect, -/- lost interaction, ... state change.
NZD86_09420 [kdpE]/NZD86_19765 [kdpE] => kdpA; kdpC
NZD86_20290 [desR] => NZD86_02985 [FAD6]/NZD86_12995 [FAD6]
NZD86_04595 [liaR] => NZD86_04595 [liaR]
NZD86_04175 [yxdJ] => NZD86_04185 [yxdL]
the complex of NZD86_13870 [cheA] + NZD86_19125 [mcp] + NZD86_04505 [cheW]/NZD86_13865 [cheW]/NZD86_20065 [cheW] -> NZD86_07545 [cheY]/NZD86_13920 [cheY]/NZD86_19640 [cheY]; NZD86_13875 [cheB]/NZD86_20040 [cheB] (phosphorylation)
NZD86_13875 [cheB]/NZD86_20040 [cheB] -| NZD86_19125 [mcp] (demethylation)
NZD86_12305 [cheR]/NZD86_20045 [cheR] -> NZD86_19125 [mcp] (methylation)
NZD86_06310 [arlS] -> NZD86_06305 [arlR] (phosphorylation)

## Genes
NZD86_03975: response regulator transcription factor [K07658]
pstS (NZD86_10110): phosphate ABC transporter substrate-binding protein PstS [K02040]
pstS (NZD86_20025): phosphate ABC transporter substrate-binding protein PstS [K02040]
NZD86_22950: trypsin-like peptidase domain-containing protein [K04771; EC 3.4.21.107]
NZD86_04020: flagellin [K02406]
NZD86_03995: sigma-70 family RNA polymerase sigma factor [K02405]
NZD86_20760: flagellar motor protein [K02556]
NZD86_09420: response regulator [K07667]
NZD86_19765: response regulator [K07667]
kdpA (NZD86_09395): potassium-transporting ATPase subunit KdpA [K01546]
kdpA (NZD86_19790): potassium-transporting ATPase subunit KdpA [K01546]
kdpC (NZD86_09405): potassium-transporting ATPase subunit KdpC [K01548]
kdpC (NZD86_19780): potassium-transporting ATPase subunit KdpC [K01548]
NZD86_15170: tripartite tricarboxylate transporter substrate-binding protein [K07795]
NZD86_11645: response regulator transcription factor [K07775]
NZD86_22975: response regulator transcription factor [K07668]
dnaA (NZD86_00005): chromosomal replication initiator protein DnaA [K02313]
NZD86_04175: response regulator transcription factor [K11634]
NZD86_04185: ABC transporter ATP-binding protein [K11635]
NZD86_06310: HAMP domain-containing histidine kinase [K18940; EC 2.7.13.3]
NZD86_06305: response regulator transcription factor [K18941]
NZD86_22435: response regulator [K02490]
spo0A (NZD86_11325): sporulation transcription factor Spo0A [K07699]
NZD86_01040: NAD-dependent malic enzyme [K00027; EC 1.1.1.38]
NZD86_07925: NAD-dependent malic enzyme [K00027; EC 1.1.1.38]
NZD86_03960: response regulator transcription factor [K07692]
NZD86_20290: response regulator transcription factor [K07693]
NZD86_02985: fatty acid desaturase [K10255; EC 1.14.19.23, 1.14.19.45]
NZD86_12995: fatty acid desaturase [K10255; EC 1.14.19.23, 1.14.19.45]
NZD86_04595: response regulator transcription factor [K11618]
glnA (NZD86_03895): type I glutamate--ammonia ligase [K01915; EC 6.3.1.2]
glnA (NZD86_13430): type I glutamate--ammonia ligase [K01915; EC 6.3.1.2]
NZD86_02830: thiolase family protein [K00626; EC 2.3.1.9]
NZD86_18330: acetyl-CoA C-acetyltransferase [K00626; EC 2.3.1.9]
NZD86_22475: acetyl-CoA C-acetyltransferase [K00626; EC 2.3.1.9]
NZD86_12305: protein-glutamate O-methyltransferase CheR [K00575; EC 2.1.1.80]
NZD86_20045: protein-glutamate O-methyltransferase CheR [K00575; EC 2.1.1.80]
NZD86_19125: methyl-accepting chemotaxis protein [K03406]
NZD86_04505: chemotaxis protein CheW [K03408]
NZD86_13865: chemotaxis protein CheW [K03408]
NZD86_20065: chemotaxis protein CheW [K03408]
NZD86_13870: chemotaxis protein CheA [K03407; EC 2.7.13.3]
NZD86_07545: response regulator [K03413]
NZD86_13920: response regulator [K03413]
NZD86_19640: response regulator [K03413]
NZD86_13875: CheB methylesterase domain-containing protein [K03412; EC 3.1.1.61, 3.5.1.44]
NZD86_20040: chemotaxis response regulator protein-glutamate methylesterase [K03412; EC 3.1.1.61, 3.5.1.44]
NZD86_03300: cytochrome ubiquinol oxidase subunit I [K00425; EC 7.1.1.7]
NZD86_03305: cytochrome d ubiquinol oxidase subunit II [K00426; EC 7.1.1.7]
NZD86_17295: low molecular weight phosphotyrosine protein phosphatase [K25307; EC 3.1.3.48]
wecB (NZD86_22325): UDP-N-acetylglucosamine 2-epimerase (non-hydrolyzing) [K01791; EC 5.1.3.14]

This pathway is Two-component system - Alicyclobacillus dauci.
KEGG pathway adau02020
Class: Environmental Information Processing > Signal transduction
